One subsystem of BMID000000141998_fly (Mouse-GEM), a genome-scale metabolic model of Drosophila melanogaster: 15 reactions and 3 genes.
The model file names no subsystems; reactions are grouped by the subsystem or pathway that their identifiers have in BiGG, VMH, KEGG or MetaCyc, so a group may be only a fragment of its pathway.

1. 1 H2O + 1 gamma-Glutamyl-beta-cyanoalanine = 1 H(+) + 1 3-cyano-L-alaninate + 1 L-glutamate, EC 2.3.2.2
   H2O + gamma-Glutamyl-beta-cyanoalanine -> H(+) + L-glutamate + 3-cyano-L-alaninate  (intracellular)
   Genes: Dmel_CG1492_i or Dmel_CG6461_i
   Note: KEGG: R03970
MXNREF: MNXR41383
SEED: rxn02791

2. 1 H2O + 1 gamma-glutamyl-beta-aminopropiononitrile = 1 Œ≤-aminopropionitrile + 1 L-glutamate, EC 2.3.2.2
   H2O + gamma-glutamyl-beta-aminopropiononitrile -> L-glutamate + Œ≤-aminopropionitrile  (intracellular)
   Genes: Dmel_CG1492_i or Dmel_CG6461_i
   Note: KEGG: R03971
MXNREF: MNXR59575
SEED: rxn14123

3. 1 H(+) + 1 N,N-dihydroxy-L-valinate = 1 CO(2) + 1 2-methylpropanal oxime + 1 H2O, EC 1.14.13.117, 1.14.13.118
   H(+) + N,N-dihydroxy-L-valinate <-> H2O + CO(2) + 2-methylpropanal oxime  (intracellular)
   Note: BRENDA: BR49383
KEGG: R10033
METACYC: RXN-5065
MXNREF: MNXR9216
RHEA: 30499, 30500, 30501, 30502

4. 1 2-methylpropanal oxime = 1 (Z)-2-methylpropanal oxime
   2-methylpropanal oxime <-> (Z)-2-methylpropanal oxime  (intracellular)
   Note: KEGG: R10034
METACYC: RXN-5066
MXNREF: MNXR22666

5. 1 H(+) + 1 N,N-dihydroxy-L-isoleucinate = 1 CO(2) + 1 (E)-2-methylbutanal oxime + 1 H2O, EC 1.14.13.117, 1.14.13.118
   H(+) + N,N-dihydroxy-L-isoleucinate <-> H2O + CO(2) + (E)-2-methylbutanal oxime  (intracellular)
   Note: BRENDA: BR49379
KEGG: R10029
METACYC: RXN-9639
MXNREF: MNXR9212
RHEA: 30487, 30488, 30489, 30490

6. 1 (E)-2-methylbutanal oxime = 1 (Z)-2-methylbutanal oxime
   (E)-2-methylbutanal oxime <-> (Z)-2-methylbutanal oxime  (intracellular)
   Note: KEGG: R10030
METACYC: RXN-9640
MXNREF: MNXR37900

7. 1 H2O + 1 N,N-dihydroxy-L-valinate + 1 NADP(+) = 1 H(+) + 1 N-hydroxy-L-valinate + 1 dioxygen + 1 NADPH, EC 1.14.13.117, 1.14.13.118
   H2O + NADP(+) + N,N-dihydroxy-L-valinate <-> H(+) + NADPH + dioxygen + N-hydroxy-L-valinate  (intracellular)
   Note: BRENDA: BR49382
KEGG: R10032
METACYC: RXN-5064
MXNREF: MNXR9215
RHEA: 30495, 30496, 30497, 30498

8. 1 H2O + 1 N-hydroxy-L-valinate + 1 NADP(+) = 1 L-valine zwitterion + 1 dioxygen + 1 NADPH, EC 1.14.13.117, 1.14.13.118
   H2O + NADP(+) + N-hydroxy-L-valinate <-> NADPH + dioxygen + L-valine zwitterion  (intracellular)
   Note: BRENDA: BR49381
KEGG: R10031
METACYC: RXN-5063
MXNREF: MNXR9214
RHEA: 30491, 30492, 30493, 30494

9. 1 H2O + 1 N-hydroxy-L-isoleucinate + 1 NADP(+) = 1 L-isoleucine zwitterion + 1 dioxygen + 1 NADPH, EC 1.14.13.117, 1.14.13.118
   H2O + NADP(+) + N-hydroxy-L-isoleucinate <-> NADPH + dioxygen + L-isoleucine zwitterion  (intracellular)
   Note: BRENDA: BR49377
KEGG: R10027
METACYC: RXN-9636
MXNREF: MNXR9210
RHEA: 30479, 30480, 30481, 30482

10. 1 H2O + 1 N,N-dihydroxy-L-isoleucinate + 1 NADP(+) = 1 H(+) + 1 N-hydroxy-L-isoleucinate + 1 dioxygen + 1 NADPH, EC 1.14.13.117, 1.14.13.118
   H2O + NADP(+) + N,N-dihydroxy-L-isoleucinate <-> H(+) + NADPH + dioxygen + N-hydroxy-L-isoleucinate  (intracellular)
   Note: BRENDA: BR49378
KEGG: R10028
METACYC: RXN-9638
MXNREF: MNXR9211
RHEA: 30483, 30484, 30485, 30486

11. 1 2-hydroxy-2-methylpropanenitrile = 1 hydrogen cyanide + 1 acetone, EC 4.1.2.37, 4.1.2.46
   2-hydroxy-2-methylpropanenitrile <-> hydrogen cyanide + acetone  (intracellular)
   Note: BRENDA: BR368
KEGG: R01553
METACYC: ACETONE-CYANHYDRIN-LYASE-RXN
MXNREF: MNXR7232
RHEA: 11932, 11933, 11934, 11935
SEED: rxn01131

12. 1 2-hydroxy-2-methylpropanenitrile + 1 UDP-D-glucose(2-) = 1 H(+) + 1 UDP + 1 linamarin, EC 2.4.1.63
   UDP-D-glucose(2-) + 2-hydroxy-2-methylpropanenitrile <-> H(+) + UDP + linamarin  (intracellular)
   Note: BRENDA: BR44240
KEGG: R03625
METACYC: LINAMARIN-SYNTHASE-RXN
MXNREF: MNXR56942
RHEA: 20009, 20010, 20011, 20012
SEED: rxn02589

13. 1 H2O + 1 linamarin = 1 beta-D-glucose + 1 2-hydroxy-2-methylpropanenitrile, EC 3.2.1.21
   H2O + linamarin <-> beta-D-glucose + 2-hydroxy-2-methylpropanenitrile  (intracellular)
   Genes: MetaCyc_FBGN0028916_MONOMER_i
   Note: KEGG: R10040
METACYC: RXN-5341
MXNREF: MNXR22682

14. 1 beta-D-glucose + 1 (2R)-2-hydroxy-2-methylbutanenitrile = 1 lotaustralin + 1 H2O, EC 3.2.1.21
   beta-D-glucose + (2R)-2-hydroxy-2-methylbutanenitrile <-> H2O + lotaustralin  (intracellular)
   Genes: MetaCyc_FBGN0028916_MONOMER_i
   Note: KEGG: R10039
METACYC: RXN-9674
MXNREF: MNXR23958

15. 1 H(+) + 1 lotaustralin + 1 UDP = 1 (2R)-2-hydroxy-2-methylbutanenitrile + 1 UDP-D-glucose(2-), EC 2.4.1.63
   H(+) + UDP + lotaustralin <-> UDP-D-glucose(2-) + (2R)-2-hydroxy-2-methylbutanenitrile  (intracellular)
   Note: KEGG: R10037
METACYC: RXN-9643
MXNREF: MNXR61320

Subsystem: Cyanoamino acid metabolism